One subsystem of KBase model GCF_000403645.1, a genome-scale metabolic model of Salinarchaeum sp. Harcht-Bsk1: 40 reactions and 22 genes.
The model file names no subsystems; reactions are grouped by the subsystem or pathway that their identifiers have in BiGG, VMH, KEGG or MetaCyc, so a group may be only a fragment of its pathway.

1. Lead (Pb+2) ABC transporter
   H2O [cytosol] + ATP [cytosol] + Pb [cytosol] → ADP [cytosol] + Phosphate [cytosol] + H+ [cytosol] + Pb [extracellular space]
   Genes: L593_RS00340 and L593_RS08450 and L593_RS13180 and L593_RS05385

2. oligopeptide-transporting ATPase, EC 3.6.3.23, 3.A.1.5.-
   H2O [cytosol] + ATP [cytosol] + L-alanylglycine [extracellular space] → ADP [cytosol] + Phosphate [cytosol] + H+ [cytosol] + L-alanylglycine [cytosol]
   Genes: L593_RS12095 or L593_RS12100 or L593_RS11835 or L593_RS14650

3. Dipeptide transport via ABC system (ala-thr), EC 3.A.1.5.-
   H2O [cytosol] + ATP [cytosol] + ala-L-Thr-L [extracellular space] → ADP [cytosol] + Phosphate [cytosol] + H+ [cytosol] + ala-L-Thr-L [cytosol]
   Genes: L593_RS12095 or L593_RS12100 or L593_RS11835 or L593_RS14650

4. phosphate ABC transporter permease protein
   PPi [cytosol] + H+ [cytosol] → PPi [extracellular space] + H+ [extracellular space]
   Genes: L593_RS05040 and L593_RS08735 and L593_RS07205

5. Dipeptide transport via ABC system (ala-glu), EC 3.A.1.5.-
   H2O [cytosol] + ATP [cytosol] + ala-L-glu-L [extracellular space] → ADP [cytosol] + Phosphate [cytosol] + H+ [cytosol] + ala-L-glu-L [cytosol]
   Genes: L593_RS12095 or L593_RS12100 or L593_RS11835 or L593_RS14650

6. salicin transport via PEP:Pyr PTS
   Phosphoenolpyruvate [cytosol] + Salicin [extracellular space] ⇌ Pyruvate [cytosol] + Salicin-6P [cytosol]
   Genes: ptsP

7. oligopeptide-transporting ATPase, EC 3.6.3.23, 3.A.1.5.-
   H2O [cytosol] + ATP [cytosol] + Cys-Gly [extracellular space] → ADP [cytosol] + Phosphate [cytosol] + H+ [cytosol] + Cys-Gly [cytosol]
   Genes: L593_RS12095 or L593_RS12100 or L593_RS11835 or L593_RS14650

8. Ammonia transport via diffusion
   NH3 [extracellular space] ⇌ NH3 [cytosol]
   Genes: L593_RS09920

9. oligopeptide-transporting ATPase, EC 3.6.3.23, 3.A.1.5.-
   H2O [cytosol] + ATP [cytosol] + Gly-Met [extracellular space] → ADP [cytosol] + Phosphate [cytosol] + H+ [cytosol] + Gly-Met [cytosol]
   Genes: L593_RS12095 or L593_RS12100 or L593_RS11835 or L593_RS14650

10. cytochrome oxidase bo3 (ubiquinol-8: 2.5 protons)
   0.5 O2 [cytosol] + 2.5 H+ [cytosol] + Ubiquinol-8 [cytosol] → H2O [cytosol] + 2.5 H+ [extracellular space] + Ubiquinone-8 [cytosol]
   Genes: (L593_RS08650 and L593_RS08655) or sdhC

11. oligopeptide-transporting ATPase, EC 3.6.3.23, 3.A.1.5.-
   H2O [cytosol] + ATP [cytosol] + ala-L-asp-L [extracellular space] → ADP [cytosol] + Phosphate [cytosol] + H+ [cytosol] + ala-L-asp-L [cytosol]
   Genes: L593_RS12095 or L593_RS12100 or L593_RS11835 or L593_RS14650

12. Gly-Phe ABC transporters, EC 3.A.1.5.-
   H2O [cytosol] + ATP [cytosol] + Gly-Phe [extracellular space] → ADP [cytosol] + Phosphate [cytosol] + H+ [cytosol] + Gly-Phe [cytosol]
   Genes: L593_RS12095 or L593_RS12100 or L593_RS11835 or L593_RS14650

13. Gly-Cys ABC transporters, EC 3.A.1.5.-
   H2O [cytosol] + ATP [cytosol] + Gly-Cys [extracellular space] → ADP [cytosol] + Phosphate [cytosol] + H+ [cytosol] + Gly-Cys [cytosol]
   Genes: L593_RS12095 or L593_RS12100 or L593_RS11835 or L593_RS14650

14. oligopeptide-transporting ATPase, EC 3.6.3.23, 3.A.1.5.-
   H2O [cytosol] + ATP [cytosol] + Gly-Gln [extracellular space] → ADP [cytosol] + Phosphate [cytosol] + H+ [cytosol] + Gly-Gln [cytosol]
   Genes: L593_RS12095 or L593_RS12100 or L593_RS11835 or L593_RS14650

15. ATP phosphohydrolase (vitamin B12-importing), EC 3.6.3.33
   H2O [cytosol] + ATP [cytosol] + Vitamin B12r [extracellular space] → ADP [cytosol] + Phosphate [cytosol] + H+ [cytosol] + Vitamin B12r [cytosol]
   Genes: btuC

16. Mg2+-importing ATPase, EC 3.6.3.2, 7.2.2.m
   H2O [cytosol] + ATP [cytosol] + Mg [extracellular space] → ADP [cytosol] + Phosphate [cytosol] + H+ [cytosol] + Mg [cytosol]

17. Inorganic phosphate transporter, EC 2.A.20.-.-
   Phosphate [cytosol] + H+ [cytosol] → Phosphate [extracellular space] + H+ [extracellular space]
   Genes: L593_RS05040 and L593_RS08735 and L593_RS07205

18. Gly-Try ABC transporters, EC 3.A.1.5.-
   H2O [cytosol] + ATP [cytosol] + Gly-Tyr [extracellular space] → ADP [cytosol] + Phosphate [cytosol] + H+ [cytosol] + Gly-Tyr [cytosol]
   Genes: L593_RS12095 or L593_RS12100 or L593_RS11835 or L593_RS14650

19. Proton sodium antiport
   H+ [cytosol] + Na+ [extracellular space] ⇌ H+ [extracellular space] + Na+ [cytosol]
   Genes: L593_RS04040 or L593_RS04040

20. oligopeptide-transporting ATPase, EC 3.6.3.23, 3.A.1.5.-
   H2O [cytosol] + ATP [cytosol] + Ala-Leu [extracellular space] → ADP [cytosol] + Phosphate [cytosol] + H+ [cytosol] + Ala-Leu [cytosol]
   Genes: L593_RS12095 or L593_RS12100 or L593_RS11835 or L593_RS14650

21. oligopeptide-transporting ATPase, EC 3.6.3.23
   H2O [cytosol] + ATP [cytosol] + gly-asp-L [extracellular space] → ADP [cytosol] + Phosphate [cytosol] + H+ [cytosol] + gly-asp-L [cytosol]
   Genes: L593_RS12095 or L593_RS12100 or L593_RS11835 or L593_RS14650

22. Dipeptide transport via ABC system (gly-pro-L), EC 3.A.1.5.-
   H2O [cytosol] + ATP [cytosol] + gly-pro-L [extracellular space] → ADP [cytosol] + Phosphate [cytosol] + H+ [cytosol] + gly-pro-L [cytosol]
   Genes: L593_RS12095 or L593_RS12100 or L593_RS11835 or L593_RS14650

23. cytochrome-c oxidase (H+/e- = 2), EC 1.9.3.1
   0.5 O2 [cytosol] + 6 H+ [cytosol] + 2 Cytochrome c2+ [cytosol] ⇌ H2O [cytosol] + 4 H+ [extracellular space] + 2 Cytochrome c3+ [cytosol]
   Genes: coxB and L593_RS08225 and L593_RS00380

24. Gly-Leu ABC transporters, EC 3.A.1.5.-
   H2O [cytosol] + ATP [cytosol] + Gly-Leu [extracellular space] → ADP [cytosol] + Phosphate [cytosol] + H+ [cytosol] + Gly-Leu [cytosol]
   Genes: L593_RS12095 or L593_RS12100 or L593_RS11835 or L593_RS14650

25. Biotin ABC transporter
   H2O [cytosol] + ATP [cytosol] + BIOT [extracellular space] → ADP [cytosol] + Phosphate [cytosol] + H+ [cytosol] + BIOT [cytosol]
   Genes: L593_RS10825

26. O2 transport via diffusion
   O2 [extracellular space] ⇌ O2 [cytosol]

27. Vitamin ABC transport
   H2O [cytosol] + ATP [cytosol] + Vitamin B12 [extracellular space] → ADP [cytosol] + Phosphate [cytosol] + H+ [cytosol] + Vitamin B12 [cytosol]
   Genes: btuC

28. Dipeptide transport via ABC system (gly-glu)
   H2O [cytosol] + ATP [cytosol] + gly-glu-L [extracellular space] → ADP [cytosol] + Phosphate [cytosol] + H+ [cytosol] + gly-glu-L [cytosol]
   Genes: L593_RS12095 or L593_RS12100 or L593_RS11835 or L593_RS14650

29. oligopeptide-transporting ATPase, EC 3.6.3.23, 3.A.1.5.-
   H2O [cytosol] + ATP [cytosol] + Ala-Gln [extracellular space] → ADP [cytosol] + Phosphate [cytosol] + H+ [cytosol] + Ala-Gln [cytosol]
   Genes: L593_RS12095 or L593_RS12100 or L593_RS11835 or L593_RS14650

30. Dipeptide transport via ABC system (met-ala), EC 3.A.1.5.-
   H2O [cytosol] + ATP [cytosol] + met-L-ala-L [extracellular space] → ADP [cytosol] + Phosphate [cytosol] + H+ [cytosol] + met-L-ala-L [cytosol]
   Genes: L593_RS12095 or L593_RS12100 or L593_RS11835 or L593_RS14650

31. Dipeptide transport via ABC system (gly-asn), EC 3.A.1.5.-
   H2O [cytosol] + ATP [cytosol] + gly-asn-L [extracellular space] → ADP [cytosol] + Phosphate [cytosol] + H+ [cytosol] + gly-asn-L [cytosol]
   Genes: L593_RS12095 or L593_RS12100 or L593_RS11835 or L593_RS14650

32. oligopeptide-transporting ATPase, EC 3.6.3.23, 3.A.1.5.-
   H2O [cytosol] + ATP [cytosol] + Ala-His [extracellular space] → ADP [cytosol] + Phosphate [cytosol] + H+ [cytosol] + Ala-His [cytosol]
   Genes: L593_RS12095 or L593_RS12100 or L593_RS11835 or L593_RS14650

33. CO2 transporter via diffusion
   CO2 [extracellular space] ⇌ CO2 [cytosol]

34. Glycoaldehydye reversible transport
   Glycolaldehyde [cytosol] → Glycolaldehyde [extracellular space]

35. cobalt transport in/out via permease (no H+)
   Co2+ [extracellular space] → Co2+ [cytosol]

36. sulfate transport in via proton symport, EC 2.A.53.-.-
   Sulfate [extracellular space] + H+ [extracellular space] → Sulfate [cytosol] + H+ [cytosol]

37. chlorideion transport out via diffusion
   Cl- [extracellular space] → Cl- [cytosol]

38. ZN2t4
   Zn2+ [extracellular space] + H+ [cytosol] + K+ [cytosol] → Zn2+ [cytosol] + H+ [extracellular space] + K+ [extracellular space]

39. Copper transport via ABC system
   H2O [cytosol] + ATP [cytosol] + Cu2+ [extracellular space] → ADP [cytosol] + Phosphate [cytosol] + Cu2+ [cytosol] + H+ [cytosol]
   Genes: L593_RS00340 and L593_RS08450 and L593_RS13180 and L593_RS05385

40. Copper-transporting ATPase, EC 3.6.3.-, 3.6.3.4, 3.A.3.-.-
   H2O [cytosol] + ATP [cytosol] + Cu2+ [cytosol] → ADP [cytosol] + Phosphate [cytosol] + Cu2+ [extracellular space] + H+ [cytosol]
   Genes: L593_RS00340 and L593_RS08450 and L593_RS13180 and L593_RS05385

Genes: L593_RS00340, L593_RS08450, L593_RS13180, L593_RS05385, L593_RS12095, L593_RS12100, L593_RS11835, L593_RS14650, L593_RS05040, L593_RS08735, L593_RS07205, ptsP, L593_RS09920, L593_RS08650, L593_RS08655, sdhC, btuC, L593_RS04040, coxB, L593_RS08225, L593_RS00380, L593_RS10825

Subsystem: Transport